Gut microbiome atlas model msp_0942: Sphingolipid metabolism
Organism: Coriobacteriia bacterium CIM:MAG 1296 1 (metagenomic species pangenome msp_0942)
5 reactions.
The model file names no subsystems; reactions are grouped by the subsystem or pathway that their identifiers have in BiGG, VMH, KEGG or MetaCyc, so a group may be only a fragment of its pathway.

1. beta-D-Galactosyl-1,4-beta-D-glucosylceramide galactohydrolase (rxn02409), EC 3.2.1.23
   H2O + LacCer => beta D-Galactose + Glucocerebroside  (cytosol)

2. D-Glucosyl-N-acylsphingosine glucohydrolase (rxn01089), EC 3.2.1.45
   H2O + Glucocerebroside => D-Glucose + Ceramide  (cytosol)

3. Acylneuraminyl hydrolase (rxn02821), EC 3.2.1.18
   H2O + GM4 => Neu5Ac + Cerebroside  (cytosol)

4. Sulfatide sulfohydrolase (rxn06798), EC 3.1.6.1, 3.1.6.8
   H2O + Sulfatide => Sulfate + H+ + Cerebroside  (cytosol)

5. beta-D-Galactosyl-1,4-beta-D-glucosylceramide galactohydrolase (rxn11567), EC 3.2.1.23
   H2O + LacCer => Galactose + Glucocerebroside  (cytosol)